Organism: Fluviicola chungangensis. Proteins placed by automatic annotation (unreviewed entries).

Sub-pathway: S-adenosylmethioninamine from S-adenosyl-L-methionine
Step 1 of 1: adenosylmethionine decarboxylase (EC 4.1.1.50). Genes: speE (FO442_01850, A0A556N6Y5)
  S-adenosyl-L-methionine + H(+) = S-adenosyl 3-(methylsulfanyl)propylamine + CO2 [RHEA:15981]

Pathway: S-adenosylmethioninamine biosynthesis (amine and polyamine biosynthesis) in Fluviicola chungangensis.
